ecModel_batch (Yeast-Species-GEMs, ec_Eremothecium_sinecaudum_GEM): Glyoxylate and dicarboxylate metabolism
Organism: Eremothecium sinecaudum
31 reactions and 19 genes.

- acetyl-CoA + H2O + oxaloacetate -> citrate + CoA + H+ in the peroxisome. citrate synthase, peroxisomal (EC 2.3.3.16), encoded by CIT2.
- 2 hydrogen peroxide [peroxisome] + 3.268e-10 prot_A0A0X8HW29 [cytoplasm] -> 2 H2O [peroxisome] + oxygen [peroxisome]. catalase (No1), encoded by CTA1.
- ammonium + ATP + L-glutamate + 5.2709e-06 prot_A0A0X8HWV9 -> ADP + H+ + L-glutamine + phosphate in the cytoplasm. glutamine synthetase (No1), encoded by GLN1.
- acetyl-CoA [peroxisome] + glyoxylate [peroxisome] + H2O [peroxisome] + 1.7253e-06 prot_A0A120K1T5 [cytoplasm] -> (S)-malate [peroxisome] + CoA [peroxisome] + H+ [peroxisome]. malate synthase (No1), encoded by MLS1.
- CoA [mitochondrion] + NAD [mitochondrion] + pyruvate [mitochondrion] + 3.9739e-06 prot_A0A0X8HRS7 [cytoplasm] + 3.9739e-06 prot_A0A0X8HVB7 [cytoplasm] + 3.9739e-06 prot_A0A109UY64 [cytoplasm] + 3.9739e-06 prot_A0A120K1D0 [cytoplasm] + 3.9739e-06 prot_A0A120K1W3 [cytoplasm] -> acetyl-CoA [mitochondrion] + CO2 [mitochondrion] + NADH [mitochondrion]. pyruvate dehydrogenase (No1), encoded by PDB1 and PDA1 and LPD1 and PDX1 and LAT1.
- 2 acetyl-CoA -> acetoacetyl-CoA + CoA in the mitochondrion. acetyl-CoA C-acetyltransferase (EC 2.3.1.9), encoded by ERG10.
- acetoacetyl-CoA + CoA -> 2 acetyl-CoA in the mitochondrion. acetyl-CoA C-acetyltransferase (reversible) (EC 2.3.1.9), encoded by ERG10.
- acetyl-CoA + H2O + oxaloacetate -> citrate + CoA + H+ in the mitochondrion. citrate synthase (EC 2.3.3.1), encoded by CIT1.
- citrate -> cis-aconitate + H2O in the mitochondrion. citrate to cis-aconitate(3-) (EC 4.2.1.3), encoded by ACO1.
- cis-aconitate + H2O -> isocitrate in the mitochondrion. cis-aconitate(3-) to isocitrate (EC 4.2.1.3), encoded by ACO1.
- isocitrate -> cis-aconitate + H2O in the mitochondrion. cis-aconitate(3-) to isocitrate (reversible) (EC 4.2.1.3), encoded by ACO1.
- cis-aconitate + H2O -> citrate in the mitochondrion. citrate to cis-aconitate(3-) (reversible) (EC 4.2.1.3), encoded by ACO1.
- 2 acetyl-CoA -> acetoacetyl-CoA + CoA in the cytoplasm. acetyl-CoA C-acetyltransferase (EC 2.3.1.9), encoded by ERG10.
- acetoacetyl-CoA + CoA -> 2 acetyl-CoA in the cytoplasm. acetyl-CoA C-acetyltransferase (reversible) (EC 2.3.1.9), encoded by ERG10.
- acetyl-CoA + glyoxylate + H2O + 1.7253e-06 prot_A0A120K1T5 -> (S)-malate + CoA + H+ in the cytoplasm. malate synthase (No1), encoded by MLS1.
- (S)-malate + NAD -> H+ + NADH + oxaloacetate in the cytoplasm. malate dehydrogenase, cytoplasmic (EC 1.1.1.37), encoded by MDH2.
- H+ + NADH + oxaloacetate -> (S)-malate + NAD in the cytoplasm. malate dehydrogenase, cytoplasmic (reversible) (EC 1.1.1.37), encoded by MDH2.
- citrate -> cis-aconitate + H2O in the cytoplasm. citrate to cis-aconitate(3-), cytoplasmic (EC 4.2.1.3), encoded by ACO1.
- cis-aconitate + H2O -> isocitrate in the cytoplasm. cis-aconitate(3-) to isocitrate (EC 4.2.1.3), encoded by ACO1.
- isocitrate -> glyoxylate + succinate in the cytoplasm. isocitrate lyase (EC 4.1.3.1, 4.1.3.30), encoded by ICL1.
- isocitrate -> cis-aconitate + H2O in the cytoplasm. cis-aconitate(3-) to isocitrate (reversible) (EC 4.2.1.3), encoded by ACO1.
- cis-aconitate + H2O -> citrate in the cytoplasm. citrate to cis-aconitate(3-), cytoplasmic (reversible) (EC 4.2.1.3), encoded by ACO1.
- L-serine + THF -> 5,10-methylenetetrahydrofolate + H2O + L-glycine in the cytoplasm. glycine hydroxymethyltransferase (EC 2.1.2.1), encoded by SHM2.
- 5,10-methylenetetrahydrofolate + H2O + L-glycine -> L-serine + THF in the cytoplasm. glycine hydroxymethyltransferase (reversible) (EC 2.1.2.1), encoded by SHM2.
- L-serine [mitochondrion] + THF [mitochondrion] + 1.8519e-05 prot_A0A109UVA6 [cytoplasm] -> 5,10-methylenetetrahydrofolate [mitochondrion] + H2O [mitochondrion] + L-glycine [mitochondrion]. glycine hydroxymethyltransferase (No1), encoded by SHM1.
- 5,10-methylenetetrahydrofolate [mitochondrion] + H2O [mitochondrion] + L-glycine [mitochondrion] + 1.7581e-05 prot_A0A109UVA6 [cytoplasm] -> L-serine [mitochondrion] + THF [mitochondrion]. glycine hydroxymethyltransferase (reversible) (No1), encoded by SHM1.
- dihydrolipoamide [mitochondrion] + NAD [mitochondrion] + 3.0899e-07 prot_A0A0X8HRS7 [cytoplasm] + 3.0899e-07 prot_A0A109UWQ3 [cytoplasm] + 3.0899e-07 prot_A0A120K1S2 [cytoplasm] -> H+ [mitochondrion] + lipoamide [mitochondrion] + NADH [mitochondrion]. glycine-cleavage complex (lipoamide) (No1), encoded by KGD2 and LPD1 and KGD1.
- 2-oxoglutarate [mitochondrion] + H+ [mitochondrion] + lipoamide [mitochondrion] + 4.2801e-07 prot_A0A0X8HRS7 [cytoplasm] + 4.2801e-07 prot_A0A109UWQ3 [cytoplasm] + 4.2801e-07 prot_A0A120K1S2 [cytoplasm] -> CO2 [mitochondrion] + S(8)-succinyldihydrolipoamide [mitochondrion]. oxoglutarate dehydrogenase (lipoamide) (No1), encoded by KGD2 and LPD1 and KGD1.
- CoA [mitochondrion] + S(8)-succinyldihydrolipoamide [mitochondrion] + 3.0899e-07 prot_A0A0X8HRS7 [cytoplasm] + 3.0899e-07 prot_A0A109UWQ3 [cytoplasm] + 3.0899e-07 prot_A0A120K1S2 [cytoplasm] -> dihydrolipoamide [mitochondrion] + succinyl-CoA [mitochondrion]. oxoglutarate dehydrogenase (dihydrolipoamide S-succinyltransferase) (No1), encoded by KGD2 and LPD1 and KGD1.
- (S)-malate [mitochondrion] + NAD [mitochondrion] + 1.5432e-05 prot_A0A0X8HS93 [cytoplasm] -> H+ [mitochondrion] + NADH [mitochondrion] + oxaloacetate [mitochondrion]. malate dehydrogenase (No1), encoded by MDH1.
- H+ [mitochondrion] + NADH [mitochondrion] + oxaloacetate [mitochondrion] + 3.2413e-08 prot_A0A0X8HS93 [cytoplasm] -> (S)-malate [mitochondrion] + NAD [mitochondrion]. malate dehydrogenase (reversible) (No1), encoded by MDH1.

Genes: ERG10, ACO1, CIT1, CIT2, SHM2, ICL1, MDH2, CTA1, GLN1, SHM1, KGD2, LPD1, KGD1, MDH1, MLS1, PDB1, PDA1, PDX1, LAT1